Peptidoglycan biosynthesis in Pigmentiphaga litoralis

Class: Cell wall biogenesis. Proteins placed by automatic annotation (unreviewed entries).

Member: D-alanine--D-alanine ligase (EC 6.3.2.4). Genes: ddl (FHW18_004102, A0A7Y9LPR0)
  2 D-alanine + ATP = D-alanyl-D-alanine + ADP + phosphate + H(+) [RHEA:11224]
Member: UDP-N-acetylmuramate dehydrogenase (EC 1.3.1.98). Genes: murB (FHW18_005173, A0A7Y9IZE7)
  UDP-N-acetyl-alpha-D-muramate + NADP(+) = UDP-N-acetyl-3-O-(1-carboxyvinyl)-alpha-D-glucosamine + NADPH + H(+) [RHEA:12248]
Member: glutamate racemase (EC 5.1.1.3). Genes: murI (FHW18_002121, A0A7Y9ITK6)
  L-glutamate = D-glutamate [RHEA:12813]
Member: UDP-N-acetylmuramoyl-L-alanine--D-glutamate ligase (EC 6.3.2.9). Genes: murD (FHW18_004098, A0A7Y9IXA0)
  UDP-N-acetyl-alpha-D-muramoyl-L-alanine + D-glutamate + ATP = UDP-N-acetyl-alpha-D-muramoyl-L-alanyl-D-glutamate + ADP + phosphate + H(+) [RHEA:16429]
Member: UDP-N-acetylglucosamine 1-carboxyvinyltransferase (EC 2.5.1.7). Genes: murA (FHW18_000961, A0A7Y9LLY9)
  phosphoenolpyruvate + UDP-N-acetyl-alpha-D-glucosamine = UDP-N-acetyl-3-O-(1-carboxyvinyl)-alpha-D-glucosamine + phosphate [RHEA:18681]
Member: UDP-N-acetylmuramate--L-alanine ligase (EC 6.3.2.8). Genes: murC (FHW18_004101, A0A7Y9LMA7)
  UDP-N-acetyl-alpha-D-muramate + L-alanine + ATP = UDP-N-acetyl-alpha-D-muramoyl-L-alanine + ADP + phosphate + H(+) [RHEA:23372]
Member: UDP-N-acetylmuramoyl-L-alanyl-D-glutamate--2,6-diaminopimelate ligase (EC 6.3.2.13); UDP-N-acetylmuramoyl-tripeptide--D-alanyl-D-alanine ligase (EC 6.3.2.10). Genes: murE (FHW18_004096, A0A7Y9IXH5)
  UDP-N-acetyl-alpha-D-muramoyl-L-alanyl-D-glutamate + meso-2,6-diaminopimelate + ATP = UDP-N-acetyl-alpha-D-muramoyl-L-alanyl-gamma-D-glutamyl-meso-2,6-diaminopimelate + ADP + phosphate + H(+) [RHEA:23676]
  D-alanyl-D-alanine + UDP-N-acetyl-alpha-D-muramoyl-L-alanyl-gamma-D-glutamyl-meso-2,6-diaminopimelate + ATP = UDP-N-acetyl-alpha-D-muramoyl-L-alanyl-gamma-D-glutamyl-meso-2,6-diaminopimeloyl-D-alanyl-D-alanine + ADP + phosphate + H(+) [RHEA:28374]
Member: peptidoglycan glycosyltransferase (EC 2.4.99.28). Genes: mrdB (FHW18_000081, A0A7Y9IPR1), ftsW (FHW18_004099, A0A7Y9IX98), FHW18_005141 (A0A7Y9IZE1), FHW18_005459 (A0A7Y9IZV2), mtgA (FHW18_004117, A0A7Y9LPR4)
  [GlcNAc-(1->4)-Mur2Ac(oyl-L-Ala-gamma-D-Glu-L-Lys-D-Ala-D-Ala)](n)-di-trans,octa-cis-undecaprenyl diphosphate + beta-D-GlcNAc-(1->4)-Mur2Ac(oyl-L-Ala-gamma-D-Glu-L-Lys-D-Ala-D-Ala)-di-trans,octa-cis-undecaprenyl diphosphate = [GlcNAc-(1->4)-Mur2Ac(oyl-L-Ala-gamma-D-Glu-L-Lys-D-Ala-D-Ala)](n+1)-di-trans,octa-cis-undecaprenyl diphosphate + di-trans,octa-cis-undecaprenyl diphosphate + H(+) [RHEA:23708]
Member: phospho-N-acetylmuramoyl-pentapeptide-transferase (EC 2.7.8.13). Genes: mraY (FHW18_004097, A0A7Y9IXQ9)
  UDP-N-acetyl-alpha-D-muramoyl-L-alanyl-gamma-D-glutamyl-meso-2,6-diaminopimeloyl-D-alanyl-D-alanine + di-trans,octa-cis-undecaprenyl phosphate = di-trans,octa-cis-undecaprenyl diphospho-N-acetyl-alpha-D-muramoyl-L-alanyl-D-glutamyl-meso-2,6-diaminopimeloyl-D-alanyl-D-alanine + UMP [RHEA:28386]
Member: undecaprenyldiphospho-muramoylpentapeptide beta-N-acetylglucosaminyltransferase (EC 2.4.1.227). Genes: murG (FHW18_004100, A0A7Y9LPQ2)
  di-trans,octa-cis-undecaprenyl diphospho-N-acetyl-alpha-D-muramoyl-L-alanyl-D-glutamyl-meso-2,6-diaminopimeloyl-D-alanyl-D-alanine + UDP-N-acetyl-alpha-D-glucosamine = di-trans,octa-cis-undecaprenyl diphospho-[N-acetyl-alpha-D-glucosaminyl-(1->4)]-N-acetyl-alpha-D-muramoyl-L-alanyl-D-glutamyl-meso-2,6-diaminopimeloyl-D-alanyl-D-alanine + UDP + H(+) [RHEA:31227]
Other members. Genes: mrdA (FHW18_000082, A0A7Y9IQ36), FHW18_001253 (A0A7Y9IS53), ftsI (FHW18_004095, A0A7Y9IYI4), murJ (FHW18_005153, A0A7Y9J0Y4)
